L-cysteine biosynthesis in Vibrio agarilyticus

Class: Amino-acid biosynthesis. Proteins placed by automatic annotation (unreviewed entries).

Sub-pathway: L-cysteine from L-serine
Step 1 of 2: serine O-acetyltransferase (EC 2.3.1.30). Genes: cysE (HGP28_14085, A0A7X8YHS7)
  L-serine + acetyl-CoA = O-acetyl-L-serine + CoA [RHEA:24560]
Step 2 of 2: cysteine synthase (EC 2.5.1.47). Genes: cysK (HGP28_01750, A0A7X8TN41)
  O-acetyl-L-serine + hydrogen sulfide = L-cysteine + acetate [RHEA:14829]
